Pyruvate metabolism in Gemmobacter aquatilis DSM 3857
Subsystem of EMBL GEMs Gemmobacter aquatilis DSM 3857, a genome-scale metabolic model of Gemmobacter aquatilis DSM 3857. It holds 9 reactions and 10 genes.
The model file names no subsystems; reactions are grouped by the subsystem or pathway that their identifiers have in BiGG, VMH, KEGG or MetaCyc, so a group may be only a fragment of its pathway.

1. Acetate kinase, EC 2.7.2.15
   Acetate + ATP <=> Acetyl phosphate + ADP  (cytosol)
   Genes: WP_091299076.1

2. Phosphotransacetylase, EC 2.3.1.8
   Acetyl-CoA + Phosphate <=> Acetyl phosphate + CoA  (cytosol)
   Genes: WP_091298379.1

3. Acetyl-CoA synthetase, EC 6.2.1.1
   Acetate + ATP + CoA => Acetyl-CoA + AMP + Diphosphate  (cytosol)
   Genes: WP_091301675.1

4. Succinyl-CoA:acetate CoA transferase, EC 2.8.3.18
   Acetate + Succinyl-CoA <=> Acetyl-CoA + Succinate  (cytosol)
   Genes: WP_091298457.1

5. Aldose reductase (acetol)
   Acetol + H+ + NADPH => (S)-Propane-1,2-diol + NADP+  (cytosol)
   Genes: WP_091299526.1

6. D-Lactaldehyde NAD+ oxidoreductase (glutathione-formylating)
   Reduced glutathione + D-Lactaldehyde + NAD+ <=> H+ + (R)-S-Lactoylglutathione + NADH  (cytosol)
   Genes: WP_091302515.1

7. Oxaloacetate decarboxylase, EC 4.1.1.3
   H+ + Oxaloacetate => CO2 + Pyruvate  (cytosol)
   Genes: WP_091297482.1

8. Alcohol dehydrogenase  reverse rxn  acetaldehyde   ethanol, EC 1.1.1.71
   Acetaldehyde + H+ + NADH => Ethanol + NAD+  (cytosol)
   Genes: WP_091301970.1 or WP_091302018.1

9. Alcohol dehydrogenase (ethanol), EC 1.1.1.71
   Ethanol + NAD+ <=> Acetaldehyde + H+ + NADH  (cytosol)
   Genes: WP_091295933.1 or WP_091301970.1 or WP_091302018.1 or WP_091302515.1